Ligand: GALP
Organism: Callithrix jacchus

Receptors in cell-cell communication lists:
1. GALR2: listed by ConnectomeDB2025; inferred from the human pair; PMID 15944009
2. GALR3: listed by ConnectomeDB2025; inferred from the human pair; PMID 15944009